Organism: Aethionema arabicum
Source: PlantRegMap
Method: promoter motif matches that lie in conserved elements or pass the FunTFBS conservation filter

Targets with a functional binding site (FunTFBS) (13):
AA52G00054, AA32G01067, AA10G00316, AA424G00005, AA53G01081, AA61G00402, AA9G00154, AA53G00889, AA102G00069, AA131G00066, AA44G00366, AA20G00019, AA46G00089

Targets with a motif in a conserved element (46):
AA12G00078, AA13G00037, AA18G00119, AA20G00064, AA21G00285, AA21G00340, AA21G00382, AA25G00087, AA26G00065, AA29G00022, AA30G00034, AA30G00253, AA30G00293, AA30G00329, AA31G00191, AA31G00272, AA31G00532, AA31G00695, AA31G00853, AA32G00324, AA32G00785, AA32G01102, AA33G00035, AA33G00312, AA39G00329,
AA40G00167, AA40G00267, AA40G00527, AA40G00635, AA44G00694, AA46G00030, AA50G00047, AA53G00624, AA53G01414, AA54G00221, AA54G00415, AA5G00264, AA5G00325, AA60G00181, AA61G00625, AA6G00256, AA87G00280, AA87G00316, AA96G00132, AA9G00043, AA9G00114

Regulon: AA65G00345 targets
